UTP and CTP dephosphorylation II

Organism: Zea mays B97
Source: MaizeGDB_E2P2_B97 E2P2 pathway table (computationally predicted pathway/genome database)

Steps:
1. ATP + UTP + L-glutamine + H2O => 2 H+ + ADP + phosphate + CTP + L-glutamate (EC 6.3.4.2; CTPSYN-RXN)
   enzyme: CTP synthase (glutamine hydrolyzing), encoded by Zm00018ab141630, Zm00018ab163470, Zm00018ab167520, Zm00018ab301620, Zm00018ab310550, Zm00018ab361150, Zm00018ab376010, Zm00018ab377020
2. 2 H2O + CTP => 2 H+ + 2 phosphate + CMP (EC 3.6.1.5; RXN-12200)
   enzyme: apyrase, encoded by Zm00018ab016500, Zm00018ab024810, Zm00018ab043390, Zm00018ab114480, Zm00018ab115660, Zm00018ab161790, Zm00018ab173890, Zm00018ab188710, Zm00018ab203390, Zm00018ab205420, Zm00018ab227510, Zm00018ab246400, Zm00018ab303880, Zm00018ab339510, Zm00018ab346780, Zm00018ab410290, Zm00018ab424540, Zm00018ab434940
3. 2 H2O + UTP => 2 H+ + 2 phosphate + UMP (EC 3.6.1.5; RXN-12199)
   enzyme: apyrase, encoded by Zm00018ab016500, Zm00018ab024810, Zm00018ab043390, Zm00018ab114480, Zm00018ab115660, Zm00018ab161790, Zm00018ab173890, Zm00018ab188710, Zm00018ab203390, Zm00018ab205420, Zm00018ab227510, Zm00018ab246400, Zm00018ab303880, Zm00018ab339510, Zm00018ab346780, Zm00018ab410290, Zm00018ab424540, Zm00018ab434940

Genes (26): Zm00018ab141630, Zm00018ab163470, Zm00018ab167520, Zm00018ab301620, Zm00018ab310550, Zm00018ab361150, Zm00018ab376010, Zm00018ab377020, Zm00018ab016500, Zm00018ab024810, Zm00018ab043390, Zm00018ab114480, Zm00018ab115660, Zm00018ab161790, Zm00018ab173890, Zm00018ab188710, Zm00018ab203390, Zm00018ab205420, Zm00018ab227510, Zm00018ab246400, Zm00018ab303880, Zm00018ab339510, Zm00018ab346780, Zm00018ab410290, Zm00018ab424540, Zm00018ab434940

Identifier: PWY-7177
Synonyms: pyrimidine nucleotides dephosphorylation
Pathway class: UTP and CTP Dephosphorylation
Evidence in the reference record: computational

Summary (from the reference record of this pathway):
The key enzyme of this pathway is apyrase (EC 3.6.1.5, apyrase). Apyrases are active against both di- and triphosphate nucleotides (NDPs and NTPs) and hydrolyze NTPs to nucleotide monophosphates (NMPs) in two distinct successive phosphate-releasing steps, with NDPs as intermediates. They are widely distributed in eukaryotic cells from yeast [PMID 10409709] to mammals [PMID 9556635], but similar enzymes have also been reported in bacteria [PMID 15576788]. They differ from ATPases, which specifically hydrolyze ATP, by hydrolyzing both ATP and ADP (although the relative rates of ATP and ADP hydrolysis differ depending on the species) [PMID 8611638]. Apyrases can be divided into ecto-apyrases, in which the catalytic domain is outside the cell [PMID 7721538], and endo-apyrases, with the catalytic site inside the cell [PMID 8611638]. Ecto-apyrases participate in neurotransmission, blood platelet aggregation, and pressure regulation. Endo-apyrases are involved in protein glycosylation and sugar level control and in regulation of membrane integrity. Apyrases are well studied in lower [PMID 8703025, 10409709, 12686557] and higher eukaryotes [PMID 9364474, 11985621, 15122917, 16752921], and less so in plants [PMID 8579614, 17434987]. They appear to be absent from bacteria and archaea. Apyrases are involved in many functions, and the pathway may be utilized in different capacities depending on specific cases. One case that has been studied involves protein and lipid glycosylation within the Golgi apparatus. NDP-sugars are synthesized in the cytosol and translocated into the Golgi lumen via specific membrane carriers. After transfer of sugar residues to proteins and lipids by galactosyltransferases, the resulting NDPs is likely hydrolyzed by the apyrases to NMPs. In this way, the NDPs, which are highly inhibitory to galactosyltransferases, do not accumulate in the lumen of the Golgi apparatus. The NMPs then exit the Golgi lumen by exchange with new cytosolic NDP-sugars via an anti-porter [PMID 9204706, 10409709].
